Carbohydrate-active enzymes of one genome, by CAZy family (JGI protein ids).
Glycoside Hydrolases (GH) in 338 proteins; GlycosylTransferases (GT) in 108 proteins; Polysaccharide Lyases (PL) in 28 proteins; Carbohydrate Esterases (CE) in 35 proteins; Auxiliary Activitys (AA) in 62 proteins; Carbohydrate-Binding Modules (CBM) in 89 proteins

GH1
  321404
  440454
  281465
  434747
GH2
  430272
  440596
  434142
  434150
  383469
  274910
  429096
  442147
  435068
  440308
  443531
  239129
GH3
  444297
  433118
  437020
  376637
  420819
  199848
  423865
  443363
  423191
  418417
  442423
  444169
  428176
  438192
  422279
  433302
  444004
  189817
  406847
  417130
  441516
  75103
  439836
  443072
  441003
  441985
  379737
GH5
  438501
  110016
  389698
  413688
  436815
  225216
  443239
  433168
  429543
  325677
  419482
  417551
  124122
  442894
  344305
GH5+CBM1
  435498
GH6
  419416
GH7
  424920
  143089
GH7+CBM1
  438905
GH10
  427447
GH10+CBM1
  438125
GH11
  134501
GH12
  441884
  100922
GH13
  230855
  406646
  440153
  207304
  383467
  444364
  439805
  406653
  434114
  172064
  413333
  421580
  402374
GH13+CBM20
  439477
GH13+GH133
  53774
GH13+GT5
  430617
  439724
GH15
  303346
GH15+CBM20
  423516
GH16
  437477
  302091
  415266
  399210
  365378
  420353
  442502
  445065
  444601
  398322
  119908
GH17
  39044
  83955
  421760
  291865
  419242
GH18
  443436
  427214
  444820
  431508
  429900
  411825
  434477
  438297
  415312
  434879
  433460
  397374
  435321
  433726
GH18+CBM18+GH18
  231379
GH20
  104747
  419906
  427966
GH25
  387150
GH26
  433449
GH27
  426969
  443995
GH28
  422164
  433416
  421034
  443028
  417537
  432781
  340478
  428294
  279711
  426119
  381290
  102742
  445407
GH28+GH78
  445514
GH31
  430030
  172159
  385872
  49929
  365421
  436585
  248033
  376468
  436581
  416219
  444143
  169605
GH32
  430385
  223873
GH32+CBM38+CBM38+GH32+GH32
  378886
GH32+CBM38+GH32
  378891
  432525
GH33
  439074
  438869
GH35
  441462
  379752
  422026
  385754
  214090
GH36
  313608
  443037
  437883
  433451
  432739
GH37
  12019
GH38
  184706
GH43
  420686
  82570
  441490
  441582
  389746
  394342
  396607
  419591
  274526
  431558
  263992
  443400
  427393
  443659
  432114
  204886
  424059
  234212
GH43+CBM35
  442727
  443668
GH43+CBM91
  279496
  444292
  443861
  413008
  422242
  416395
  443409
GH43+CBMnc
  421233
  421114
  441459
  444042
GH47
  280709
  376537
  22960
  347388
  33099
  422602
GH49
  434118
  444549
GH51
  92162
GH53
  422025
GH54+CBM42
  434189
GH55
  438602
  434624
  438262
  411519
  63436
  438601
  436738
  427197
  379975
GH62
  420481
GH63
  389002
GH65+CBMnc
  120346
GH67
  441241
GH71
  440333
  437215
  423256
  420804
  200367
  437571
  439315
GH71+CBM24+CBM24
  421248
GH72
  1911
  99855
  397649
GH72+CBM43
  110702
  292090
GH74
  84879
GH76
  414785
  39569
  443358
  425429
  433516
  445487
GH78
  440235
  434408
  440791
  438499
  430164
  445358
  433264
  442172
  418472
  387627
  331724
  441642
  437850
  424080
  426049
  379739
  438500
GH79
  437848
GH79+CBMnc+GH78
  420932
GH81
  425
GH88
  443489
  444000
  444678
GH92
  429605
  424361
  420354
  403200
  263464
GH93
  428170
  436172
  421219
  346992
  428172
GH95
  441217
  426970
  417514
GH95+GH1
  418995
GH105
  387185
  429105
  418648
  406905
GH114
  420571
GH115
  440187
  443666
  441466
GH125
  31839
GH127
  89869
GH128
  400980
GH131
  419738
GH132
  434420
  379695
GH134
  393294
GH135
  428105
  442314
GH135+GH135
  421858
GH140
  439000
GH142
  443506
GH154
  21415
  432700
  401706
  381590
GH172
  396184
GH184
  440015
GHnc
  237483
  431093
  429670
  444029
  421888
  235246
  433266
  360635
  433409
  312529
GHnc+CBM50
  410761
GT1
  424403
  427218
  424316
  175776
  370462
  443223
  82548
  437568
  820
GT2
  422885
  434309
  433733
  236296
  433834
  432075
  437947
  393117
  426280
  433734
  436044
  83706
GT3
  298475
GT4
  217371
  74960
  20744
  248755
  4079
  186569
GT8
  386918
  418482
  424459
  340743
  401740
  377170
  417401
  441801
GT15
  399620
  219834
  405070
GT20
  403767
  333247
  144499
  252897
  438582
GT21
  345015
GT22
  196840
  427459
  417493
  439446
GT24
  406504
GT31
  422613
  418559
  427230
GT32
  445054
  444435
  351733
  109713
  432043
  440763
  152614
GT33
  330777
GT34
  27376
  174910
GT35
  431820
GT39
  352682
  431192
  128659
GT41
  436397
GT48
  433675
GT50
  141888
GT57
  62757
  428880
GT58
  417984
GT59
  420266
GT61
  421386
GT62
  425260
  395588
  418878
GT66
  420664
GT69
  442631
  405965
  130632
  111631
  439321
GT71
  217926
  153332
  417524
GT76
  11117
GT90
  409176
GT90+GT8
  417584
GT91
  438339
GTnc
  397891
  445410
  437242
  397853
  423989
  437052
  442023
  231224
  425971
  394878
  411540
  381522
  109712
  53780
PL1
  419135
  329832
  311398
  385505
  423348
  436754
  438213
  429835
  331538
  441421
  442580
  342699
PL3
  431550
  445038
  206351
  422245
  432294
  437517
PL4
  443665
  358489
  139855
PL7
  441344
PL9
  420935
PL11
  440143
PL20
  443825
PL26
  439470
PL27
  422035
PL35
  428141
CE1
  264800
  422117
  107740
CE4
  315273
  181561
  385407
  224100
CE5
  441237
  440468
  58966
  432449
  209127
  440854
  440463
CE8
  241463
  62787
  423981
  397744
CE9
  190232
CE12
  205158
  396014
  422382
CE16
  274777
  419693
  444088
CEnc
  429336
  437548
  60386
  437909
  418325
  436603
  433485
AA1
  441425
  422177
  406717
  440123
  73606
  444782
  438110
  385445
AA2
  421699
  424292
  438273
AA3
  169417
  35274
  403355
  380752
  255534
  315361
  61587
  433113
  245513
  216628
  395323
  419144
  224852
  401176
  445023
  444926
  420627
  423186
  106825
  443478
  409167
  441117
  248325
  419555
  441382
  444961
AA4
  430923
  423337
AA6
  421970
  438735
AA8
  417668
AA8+AA3
  436451
AA9
  434111
  442837
  426568
  97566
  419559
  427000
  387418
  435950
  156089
AA9+CBM1
  440327
  432409
AA11
  376046
  285418
AA13
  439804
AA13+CBM20
  439474
AA14
  422782
AA16
  280230
  431511
CBM1+CE2
  430386
  433542
CBM1+GH5
  425163
CBM1+GH6
  443859
CBM18
  433813
CBM18+CBM18
  443829
  55976
CBM18+CBM18+CBM18+GH18
  99412
CBM18+CBM18+CBM18+GH18+CBM50+CBM50
  435284
CBM18+CBM18+GH18
  426547
  439801
  428607
CBM18+GH16
  412780
CBM18+GH18
  432048
  431632
CBM21
  428578
CBM48+GH13
  431322
CBM50
  382316
  397938
  435476
  426546
  417905
  436737
  417678
  99406
  444483
  422145
  432393
CBM50+CBM50
  421929
  434454
  442661
  418760
  436584
  417677
  378708
  394482
  438128
  209128
  391096
  418597
CBM50+CBM50+CBM18+GH18
  442965
  41278
  425114
CBM50+CBM50+CBM50
  432363
  426345
CBM50+CBM50+CBM50+CBM50
  380755
  436736
CBM50+CBM50+CBM50+CBM50+CBM50
  426247
  436907
CBM50+GH55
  400271
CBM63
  229569
CBM87+CE18
  431071
CBMnc
  153316

This is Aspergillus granulosus CBS 588.65 v1.0 (Aspgra1).